L-proline degradation into L-glutamate in Chitinophaga parva

Class: Amino-acid degradation. Proteins placed by automatic annotation (unreviewed entries).

Sub-pathway: L-glutamate from L-proline
Step 2 of 2: L-glutamate gamma-semialdehyde dehydrogenase (EC 1.2.1.88). Genes: pruA (DCC81_22110, A0A2T7BDJ7)
  L-glutamate 5-semialdehyde + NAD(+) + H2O = L-glutamate + NADH + 2 H(+) [RHEA:30235]
